# Cell cycle organisation > mitosis and meiosis > meiotic recombination > meiotic initiation > chromosome axis protein (ASY4)

Organism: Zoysia japonica ssp. nagirizaki
Source: MapMan bin assignment (PLAZA 5.0)

Genes assigned to this bin (1):
- Zjn_sc00014.1.g09550.1.sm.mk

Identifier: 13.3.5.1.6
Parent bin: Cell cycle organisation > mitosis and meiosis > meiotic recombination > meiotic initiation
